Organism: Pigmentiphaga aceris. Proteins placed by automatic annotation (unreviewed entries).

Sub-pathway: pyridoxine 5'-phosphate from D-erythrose 4-phosphate
Step 3 of 5: phosphoserine transaminase (EC 2.6.1.52). Genes: serC (FXN63_06010, A0A5C0ATM9)
  4-(phosphooxy)-L-threonine + 2-oxoglutarate = (R)-3-hydroxy-2-oxo-4-phosphooxybutanoate + L-glutamate [RHEA:16573]
  O-phospho-L-serine + 2-oxoglutarate = 3-phosphooxypyruvate + L-glutamate [RHEA:14329]
Step 4 of 5: 4-hydroxythreonine-4-phosphate dehydrogenase (EC 1.1.1.262). Genes: pdxA (FXN63_21485, A0A5C0B2H7)
  4-(phosphooxy)-L-threonine + NAD(+) = 3-amino-2-oxopropyl phosphate + CO2 + NADH [RHEA:32275]
Step 5 of 5: pyridoxine 5'-phosphate synthase (EC 2.6.99.2). Genes: pdxJ (FXN63_14660, A0A5C0AX63)
  3-amino-2-oxopropyl phosphate + 1-deoxy-D-xylulose 5-phosphate = pyridoxine 5'-phosphate + phosphate + 2 H2O + H(+) [RHEA:15265]

Pathway: pyridoxine 5'-phosphate biosynthesis (cofactor biosynthesis) in Pigmentiphaga aceris.
